Aromatic Compound degradation in Lamprocystis purpurea DSM 4197
Subsystem of EMBL GEMs Lamprocystis purpurea DSM 4197, a genome-scale metabolic model of Lamprocystis purpurea DSM 4197. It holds 3 reactions and 1 gene.
The model file names no subsystems; reactions are grouped by the subsystem or pathway that their identifiers have in BiGG, VMH, KEGG or MetaCyc, so a group may be only a fragment of its pathway.

- Menaquinone 8 [cytosol] + 4-Hydroxy-benzyl alcohol [periplasm] => Menaquinol 8 [cytosol] + 4-Hydroxybenzaldehyde [periplasm]. P-cresol methylhydroxylase / 4-hydroxybenzyl alcohol dehydrogenase(membrane bound, enzyme), no gene assigned.
- 4 H+ + Succinyl-CoA + Benzoate <=> Succinate + Benzoyl-CoA in the cytosol. Succinyl:benzoate CoA transferase, encoded by WP_020507059.1.
- 4-Hydroxybenzoate + Succinyl-CoA <=> Succinate + 4 hydroxybenoyl CoA in the cytosol. Succinyl:4-hydroxybenzoate CoA transferase, encoded by WP_020507059.1.